D-alanine biosynthesis in Desulfomicrobium apsheronum

Class: Amino-acid biosynthesis. Proteins placed by automatic annotation (unreviewed entries).

Sub-pathway: D-alanine from L-alanine
Step 1 of 1: alanine racemase (EC 5.1.1.1). Genes: SAMN04488082_11518 (A0A1I3X4L9)
  L-alanine = D-alanine [RHEA:20249]
